# Vitamin B6 metabolism - Gordonia polyisoprenivorans
KEGG pathway gpo00750
Organism: Gordonia polyisoprenivorans (Prokaryotes > Bacteria > Actinomycetota > Gordonia)
Projected from a reference pathway through KEGG orthologs, so not all of it need apply to this organism.
Class: Metabolism > Metabolism of cofactors and vitamins

[Reactions]
  2-Oxo-3-hydroxy-4-phosphobutanoate <=> O-Phospho-4-hydroxy-L-threonine. O-Phospho-4-hydroxy-L-threonine + 2-Oxoglutarate <=> 2-Oxo-3-hydroxy-4-phosphobutanoate + L-Glutamate (R05085, EC 2.6.1.52). Catalysed by phosphoserine aminotransferase: serC (GPOL_c39420).
  Pyridoxine phosphate => Pyridoxal phosphate. Pyridoxine phosphate + Oxygen <=> Hydrogen peroxide + Pyridoxal phosphate (R00278, EC 1.4.3.5). Catalysed by pyridoxamine 5'-phosphate oxidase: pdxH (GPOL_c39330).
  D-Ribose 5-phosphate + D-Glyceraldehyde 3-phosphate + L-Glutamine => Pyridoxal phosphate. D-Ribose 5-phosphate + D-Glyceraldehyde 3-phosphate + L-Glutamine <=> Pyridoxal phosphate + L-Glutamate + 3 H2O + Orthophosphate (R10089, EC 4.3.3.6). Catalysed by pyridoxal 5'-phosphate synthase pdxS subunit: pdxS (GPOL_c21970); pyridoxal 5'-phosphate synthase pdxT subunit: pdxT (GPOL_c22020).
  O-Phospho-4-hydroxy-L-threonine => 4-Hydroxy-L-threonine. O-Phospho-4-hydroxy-L-threonine + H2O <=> 4-Hydroxy-L-threonine + Orthophosphate (R05086, EC 4.2.3.1). Catalysed by threonine synthase: thrC (GPOL_c17910).
  Pyridoxine <=> Pyridoxal. Pyridoxine + NADP+ <=> Pyridoxal + NADPH + H+ (R01708, EC 1.1.1.65). Catalysed by pyridoxine 4-dehydrogenase: GPOL_174p01420.
  Pyridoxal => Pyridoxal phosphate. ATP + Pyridoxal <=> ADP + Pyridoxal phosphate (R00174, EC 2.7.1.35). Catalysed by pyridoxine kinase: pdxK (GPOL_c24720).
  Pyridoxine <=> Pyridoxal. Pyridoxine + Oxygen <=> Pyridoxal + Hydrogen peroxide (R01711, EC 1.4.3.5). Catalysed by pyridoxamine 5'-phosphate oxidase: pdxH.
  Pyridoxine => Pyridoxine phosphate. ATP + Pyridoxine <=> ADP + Pyridoxine phosphate (R01909, EC 2.7.1.35). Catalysed by pyridoxine kinase: pdxK.
  Pyridoxamine phosphate => Pyridoxal phosphate. Pyridoxamine phosphate + H2O + Oxygen <=> Pyridoxal phosphate + Ammonia + Hydrogen peroxide (R00277, EC 1.4.3.5). Catalysed by pyridoxamine 5'-phosphate oxidase: pdxH.
  Pyridoxamine <=> Pyridoxal. Pyridoxamine + H2O + Oxygen <=> Pyridoxal + Ammonia + Hydrogen peroxide (R01710, EC 1.4.3.5). Catalysed by pyridoxamine 5'-phosphate oxidase: pdxH.
  Pyridoxamine => Pyridoxamine phosphate. ATP + Pyridoxamine <=> ADP + Pyridoxamine phosphate (R02493, EC 2.7.1.35). Catalysed by pyridoxine kinase: pdxK.

[Modules complete in this genome]
  Pyridoxal phosphate biosynthesis, R5P + glyceraldehyde-3P + glutamine => pyridoxal-P (M00916)
